Carbapenem biosynthesis - Alkalihalobacillus sp. LMS39
KEGG pathway alkl00332
Organism: Alkalihalobacillus sp. LMS39 (Prokaryotes > Bacteria > Bacilli > Alkalihalobacillus)
Genes are placed on KEGG's reference pathway by orthology. The organism may not use every step.
Class: Metabolism > Biosynthesis of other secondary metabolites

## Reactions
L-Glutamate => L-Glutamyl 5-phosphate. ATP + L-Glutamate <=> ADP + L-Glutamyl 5-phosphate (R00239, EC 2.7.2.11). Catalysed by glutamate 5-kinase: proB (MM271_10690).
L-Glutamyl 5-phosphate => L-Glutamate 5-semialdehyde. L-Glutamate 5-semialdehyde + Orthophosphate + NADP+ <=> L-Glutamyl 5-phosphate + NADPH + H+ (R03313, EC 1.2.1.41). Catalysed by glutamate-5-semialdehyde dehydrogenase: MM271_10685.
